Organism: Oryza brachyantha
Source: MapMan bin assignment (PLAZA 5.0)

Genes assigned to this bin (6):
- LOC102707070 (fatty acid desaturase DES3-like)
- LOC102707796 (omega-6 fatty acid desaturase, chloroplastic)
- LOC102719739 (fatty acid desaturase DES2)
- LOC102720167 (temperature-sensitive sn-2 acyl-lipid omega-3 desaturase (ferredoxin), chloroplastic-like)
- LOC102720386 (fatty acid desaturase DES3-like)
- OB03G23460

MapMan bin: Lipid metabolism > fatty acid biosynthesis > fatty acid desaturation > delta-12/delta-15 fatty acid desaturase (FAD2/3/6-8)
Identifier: 5.1.7.3
Parent bin: Lipid metabolism > fatty acid biosynthesis > fatty acid desaturation
